Organism: Fragaria vesca
Source: MapMan bin assignment (PLAZA 5.0)

Genes assigned to this bin (1):
- FvH4_5g38850

MapMan bin: Chromatin organisation > post-translational histone modification > histone acetylation > NuA4 histone acetyltransferase complex > Piccolo module > acetyltransferase component HAM
Identifier: 12.3.1.1.1.3
Parent bin: Chromatin organisation > post-translational histone modification > histone acetylation > NuA4 histone acetyltransferase complex > Piccolo module
